Pyrimidine biosynthesis in Histophilus somni 2336

Genome GCF_000019405.1 (Gammaproteobacteria); 5 of 10 orthologous groups present.

- PyrD, Dihydroorotate dehydrogenase (COG0167; EC 1.3.5.2): HSM_RS06560 (WP_012340428.1, 328 aa)
  (S)-dihydroorotate + a quinone = orotate + a quinol
- Adk, Adenylate kinase (COG0563; EC 2.7.4.3): HSM_RS05115 (WP_011608804.1, 214 aa)
  AMP + ATP = 2 ADP
- PyrH, Uridylate kinase (COG0528; EC 2.7.4.22): HSM_RS07530 (WP_012340606.1, 238 aa)
  UMP + ATP = UDP + ADP
- Ndk, Nucleoside diphosphate kinase (COG0105; EC 2.7.4.6): HSM_RS03650 (WP_012341541.1, 141 aa)
  (1) a ribonucleoside 5'-diphosphate + ATP = a ribonucleoside 5'-triphosphate + ADP. (2) a 2'-deoxyribonucleoside 5'-diphosphate + ATP = a 2'-deoxyribonucleoside 5'-triphosphate + ADP
- PyrG, CTP synthase (UTP-ammonia lyase) (COG0504; EC 6.3.4.2): HSM_RS08585 (WP_011608709.1, 542 aa)
  UTP + L-glutamine + ATP + H2O = CTP + L-glutamate + ADP + phosphate + 2 H(+)
Not found in this genome: PyrB (COG0540), PyrC (COG0418), AllB (COG0044), PyrE (COG0461), PyrF (COG0284)
